Thiamine metabolism in Bacteroides ovatus ERR1203959
Subsystem of AGORA2 Bacteroides ovatus ERR1203959, a genome-scale metabolic model of Bacteroides ovatus ERR1203959, version 2.01. It holds 8 reactions and 8 genes.

1. 4-amino-5-hydroxymethyl-2-methylpyrimidine synthetase
   5-amino-1-(5-phospho-D-ribosyl)imidazole + H2O => 4-Amino-5-hydroxymethyl-2-methylpyrimidine + glycolaldehyde + 0.5 O2 + phosphate  (cytosol)
   Genes: ERR1203959.contigs.RAST.CDS.4651
   MetaNetX MNXR80464

2. hydroxymethylpyrimidine kinase (ATP), EC 2.7.1.49
   4-Amino-5-hydroxymethyl-2-methylpyrimidine + ATP => 4-Amino-2-methyl-5-phosphomethylpyrimidine + ADP + H+  (cytosol)
   Genes: ERR1203959.contigs.RAST.CDS.1071
   MetaNetX MNXR2985

3. phosphomethylpyrimidine kinase, EC 2.7.4.7
   4-Amino-2-methyl-5-phosphomethylpyrimidine + ATP => 2-Methyl-4-amino-5-hydroxymethylpyrimidine diphosphate + ADP  (cytosol)
   Genes: ERR1203959.contigs.RAST.CDS.1071
   MetaNetX MNXR69768

4. thiamine-phosphate diphosphorylase, EC 2.5.1.3
   2-Methyl-4-amino-5-hydroxymethylpyrimidine diphosphate + 4-Methyl-5-(2-phosphoethyl)-thiazole + H+ => Diphosphate + Thiamin monophosphate  (cytosol)
   Genes: ERR1203959.contigs.RAST.CDS.4653
   MetaNetX MNXR55960

5. thiamine-phosphate kinase, EC 2.7.4.16
   ATP + Thiamin monophosphate => ADP + Thiamine diphosphate  (cytosol)
   Genes: ERR1203959.contigs.RAST.CDS.65

6. 4-amino-2-methyl-5-phosphomethylpyrimidine synthetase
   5-amino-1-(5-phospho-D-ribosyl)imidazole + H2O + NAD+ => 4-Amino-2-methyl-5-phosphomethylpyrimidine + 2 Formate + 3 H+ + NADH  (cytosol)
   MetaNetX MNXR68362

7. thiazole phosphate synthesis
   ATP + L-cysteine + 1-deoxy-D-xylulose 5-phosphate + L-tyrosine => 4-Hydroxy-benzyl alcohol + 4-Methyl-5-(2-phosphoethyl)-thiazole + L-alanine + AMP + CO2 + H2O + H+ + Diphosphate  (cytosol)
   Genes: ERR1203959.contigs.RAST.CDS.4649 and ERR1203959.contigs.RAST.CDS.4652 and unknown genes and ERR1203959.contigs.RAST.CDS.4654 and unknown gene
   MetaNetX MNXR69971

8. Thiamin Pyrophosphokinase (Ec 2.7.6.2)
   ATP + Thiamin => AMP + H+ + Thiamine diphosphate  (cytosol)
   Genes: ERR1203959.contigs.RAST.CDS.606
   KEGG R00619; MetaNetX MNXR104886